Mannose type O-glycan biosynthesis - Colletotrichum fioriniae
KEGG pathway cfj00515
Organism: Colletotrichum fioriniae (Eukaryotes > Fungi > Ascomycetes > Sordariomycetes)
Projected from a reference pathway through KEGG orthologs, so not all of it need apply to this organism.
Class: Metabolism > Glycan biosynthesis and metabolism

Reactions
Dolichyl phosphate D-mannose + [Protein]-L-serine => (Man)1 (Ser/Thr)1. Dolichyl phosphate D-mannose + [Protein]-L-serine <=> Dolichyl phosphate + G13027 (R07620, EC 2.4.1.109). Catalysed by dolichyl-phosphate-mannose-protein mannosyltransferase: CFIO01_12623, CFIO01_09402, CFIO01_10823.
